Succinyl-CoA degradation in Cryomyces minteri

Class: Ketone metabolism. Proteins placed by automatic annotation (unreviewed entries).

Sub-pathway: acetoacetyl-CoA from succinyl-CoA
Step 1 of 1: 3-oxoacid CoA-transferase (EC 2.8.3.5). Genes: B0A49_05393 (A0A4U0XJM3)
  a 3-oxo acid + succinyl-CoA = a 3-oxoacyl-CoA + succinate [RHEA:24564]
